EMBL GEMs Desulfovibrio frigidus DSM 17176: Alternate Carbon Metabolism
Organism: Desulfovibrio frigidus DSM 17176
55 reactions and 50 genes.
The model file names no subsystems; reactions are grouped by the subsystem or pathway that their identifiers have in BiGG, VMH, KEGG or MetaCyc, so a group may be only a fragment of its pathway.

1. Arabinose-5-phosphate isomerase, EC 5.3.1.13
   D-Ribulose 5-phosphate <-> D-Arabinose 5-phosphate  (cytosol)
   Genes: WP_031482596.1

2. N-acetylmuramate 6-phosphate hydrolase, EC 4.2.1.126
   N-acetylmuramate 6-phosphate + H2O -> N-Acetyl-D-glucosamine 6-phosphate + D-Lactate  (cytosol)

3. N-acetylglucosamine-6-phosphate deacetylase, EC 3.5.1.25
   N-Acetyl-D-glucosamine 6-phosphate + H2O -> Acetate + D-Glucosamine 6-phosphate  (cytosol)
   Genes: WP_031481240.1

4. N-Acetylneuraminate lyase, EC 4.1.3.3
   N-Acetylneuraminate -> N-Acetyl-D-mannosamine + Pyruvate  (cytosol)

5. Alcohol dehydrogenase (methanol), EC 1.1.1.244
   Methanol + NAD+ <-> Formaldehyde + H+ + NADH  (cytosol)
   Genes: WP_031485507.1 or WP_034602757.1

6. Alcohol dehydrogenase (glycerol), EC 1.1.1.72
   D-Glyceraldehyde + H+ + NADH <-> Glycerol + NAD+  (cytosol)
   Genes: WP_031481250.1

7. Alcohol dehydrogenase (butanol), EC 1.1.1, 1.1.1.-
   NAD+ + Butanol <-> Butanal + H+ + NADH  (cytosol)
   Genes: WP_031481250.1 or WP_034602757.1

8. Butyraldehyde:ferredoxin oxidoreductase
   Butanal + H2O + Ferredoxin (oxidized form 4:2) <-> Butyrate (n-C4:0) + 3 H+ + Ferredoxin (reduced form 4:2)  (cytosol)
   Genes: WP_031483525.1

9. Pyruvate synthase
   2-Oxobutanoate + CoA + Ferredoxin (oxidized form 4:2) <-> CO2 + H+ + Propanoyl-CoA + Ferredoxin (reduced form 4:2)  (cytosol)
   Genes: WP_031482284.1 and WP_031482286.1 and WP_031482288.1 and WP_031482290.1

10. 4-methyl-2-oxopentaoate dehydrogenase (ferredoxin)
   4-Methyl-2-oxopentanoate + CoA + Ferredoxin (oxidized form 4:2) <-> CO2 + H+ + Isovaleryl-CoA + Ferredoxin (reduced form 4:2)  (cytosol)
   Genes: WP_031482284.1 and WP_031482286.1 and WP_031482288.1 and WP_031482290.1

11. 3-methyl-2-oxobutanoate dehydrogenase (ferredoxin)
   3-Methyl-2-oxobutanoate + CoA + Ferredoxin (oxidized form 4:2) <-> CO2 + H+ + Isobutyryl-CoA + Ferredoxin (reduced form 4:2)  (cytosol)
   Genes: WP_031482284.1 and WP_031482286.1 and WP_031482288.1 and WP_031482290.1

12. 3-methyl-2-oxopentanoate dehydrogenase (ferredoxin)
   (S)-3-Methyl-2-oxopentanoate + CoA + Ferredoxin (oxidized form 4:2) <-> CO2 + H+ + 2-Methylbutanoyl-CoA + Ferredoxin (reduced form 4:2)  (cytosol)
   Genes: WP_031482284.1 and WP_031482286.1 and WP_031482288.1 and WP_031482290.1

13. Phosphate acetyltransferase, EC 2.3.1.8
   Phosphate + Propanoyl-CoA -> CoA + Propanoyl phosphate  (cytosol)
   Genes: WP_031479276.1

14. Propionate kinase, EC 2.7.2.15
   ADP + Propanoyl phosphate <-> ATP + Propionate (n-C3:0)  (cytosol)
   Genes: WP_031479275.1

15. Acetate-CoA ligase (ADP-forming), EC 6.2.1.13
   ATP + CoA + Propionate (n-C3:0) -> ADP + Phosphate + Propanoyl-CoA  (cytosol)
   Genes: WP_031481941.1

16. Allantoate amidohydrolase, EC 3.5.3.9
   Allantoate + 2 H+ + 2 H2O -> CO2 + 2 Ammonium + (-)-Ureidoglycolate  (cytosol)
   Genes: WP_031485464.1

17. L-fucose isomerase, EC 5.3.1.3
   D Arabinose <-> D-Ribulose  (cytosol)
   Genes: WP_031484176.1

18. 3,5-cyclic-nucleotide phosphodiesterase
   H2O + Cyclic diguanosine monophosphate -> H+ + 5-Phosphoguanylyl(3->5)guanosine  (cytosol)
   Genes: WP_031480198.1 or WP_031480230.1 or WP_031480326.1 or WP_031480436.1 or WP_031483165.1 or WP_031483748.1 or WP_031485806.1 or WP_034602748.1 or WP_051676897.1 or WP_051676994.1 or WP_051677106.1 or WP_051677110.1 or WP_051677161.1

19. Cytidine hydrolase, EC 3.2.2.8
   Cytidine + H2O -> Cytosine + D-Ribose  (cytosol)

20. Ribokinase, EC 2.7.1.15
   ATP + D-Ribose -> ADP + H+ + Alpha-D-Ribose 5-phosphate  (cytosol)

21. Diacetylchitobiose-6-phosphate hydrolase
   Diacetylchitobiose-6-phosphate + H2O -> N-Acetyl-D-glucosamine + N-Acetyl-D-glucosamine 6-phosphate  (cytosol)

22. 2,4-dihydroxyhept-2-ene-1,7-dioic acid aldolase, EC 4.1.2.52
   2,4-Dihydroxyhept-2-enedioate -> Pyruvate + Succinic semialdehyde  (cytosol)

23. D(-)-tartrate dehydratase, EC 4.2.1.81
   D-tartrate -> H2O + Oxaloacetate  (cytosol)
   Genes: WP_031484721.1

24. Beta-fructofuranosidase, EC 3.2.1.26
   H2O + Sucrose 6-phosphate -> D-Fructose + D-Glucose 6-phosphate  (cytosol)

25. Hexokinase (D-fructose:ATP), EC 2.7.1.4
   ATP + D-Fructose -> ADP + D-Fructose 6-phosphate + H+  (cytosol)

26. Mannose-6-phosphate isomerase, EC 5.3.1.8
   D-Mannose 6-phosphate <-> D-Fructose 6-phosphate  (cytosol)
   Genes: WP_031482545.1

27. Phosphoglucomutase, EC 5.4.2.5
   D-Glucose 1-phosphate <-> D-Glucose 6-phosphate  (cytosol)
   Genes: WP_031479517.1 or WP_031485275.1

28. Glycerol-3-phosphate dehydrogenase (NADP), EC 1.1.1.94
   Glycerol 3-phosphate + NADP+ <-> Dihydroxyacetone phosphate + H+ + NADPH  (cytosol)
   Genes: WP_031480654.1

29. Galactokinase, EC 2.7.1.6
   ATP + D-Galactose <-> ADP + Alpha-D-Galactose 1-phosphate + H+  (cytosol)

30. Hydroxypyruvate reductase (NADH), EC 1.1.1.81
   H+ + Hydroxypyruvate + NADH -> (R)-Glycerate + NAD+  (cytosol)
   Genes: WP_031483893.1

31. Ketoinositol reductase
   Myo-Inositol + NADP+ <-> H+ + NADPH + 2-Inosose  (cytosol)

32. 2-Oxobutanoate formate lyase, EC 2.3.1.54
   2-Oxobutanoate + CoA -> Formate + Propanoyl-CoA  (cytosol)
   Genes: WP_031480413.1 and WP_034602741.1

33. Phenylacetate-CoA ligase, EC 6.2.1.30
   ATP + CoA + Phenylacetic acid -> AMP + Phenylacetyl-CoA + Diphosphate  (cytosol)
   Genes: WP_031481987.1 or WP_031484312.1 or WP_031485271.1

34. Phosphoglycolate phosphatase, EC 3.1.3.18
   2-Phosphoglycolate + H2O -> Glycolate + Phosphate  (cytosol)
   Genes: WP_031482367.1

35. Glycolate oxidase
   Glycolate + Menaquinone 8 -> Glyoxylate + Menaquinol 8  (cytosol)
   Genes: WP_031479278.1 and WP_031479280.1

36. Phosphomannomutase, EC 5.4.2.8
   D-Mannose 1-phosphate <-> D-Mannose 6-phosphate  (cytosol)
   Genes: WP_031481472.1 or WP_031482545.1

37. Mannose 6-phosphate phosphatase
   H2O + D-Mannose 6-phosphate -> D-Mannose + Phosphate  (cytosol)
   Genes: WP_051677148.1

38. Propanal:ferredoxin oxidoreductase
   H2O + Propanal + Ferredoxin (oxidized form 4:2) -> 3 H+ + Propionate (n-C3:0) + Ferredoxin (reduced form 4:2)  (cytosol)
   Genes: WP_031483525.1

39. Phosphopentomutase 2 (deoxyribose), EC 5.4.2.7
   2-Deoxy-D-ribose 1-phosphate <-> 2-Deoxy-D-ribose 5-phosphate  (cytosol)

40. Deoxyribose-phosphate aldolase, EC 4.1.2.4
   2-Deoxy-D-ribose 5-phosphate -> Acetaldehyde + Glyceraldehyde 3-phosphate  (cytosol)
   Genes: WP_031483753.1

41. Acetaldehyde:ferredoxin oxidoreductase
   Acetaldehyde + H2O + Ferredoxin (oxidized form 4:2) -> Acetate + 3 H+ + Ferredoxin (reduced form 4:2)  (cytosol)
   Genes: WP_031483525.1

42. UDPglucose 4-epimerase, EC 5.1.3.2
   UDPglucose <-> UDPgalactose  (cytosol)
   Genes: WP_031482564.1 or WP_031484322.1 or WP_031485128.1

43. Amylomaltase (maltotriose), EC 2.4.1.25
   Maltose + Maltotriose -> D-Glucose + Maltotetraose  (cytosol)
   Genes: WP_031479904.1

44. Amylomaltase (maltotetraose), EC 2.4.1.25
   Maltose + Maltotetraose -> D-Glucose + Maltopentaose  (cytosol)
   Genes: WP_031479904.1

45. Amylomaltase (maltopentaose), EC 2.4.1.25
   Maltose + Maltopentaose -> D-Glucose + Maltohexaose  (cytosol)
   Genes: WP_031479904.1

46. Amylomaltase (maltohexaose), EC 2.4.1.25
   Maltose + Maltohexaose -> D-Glucose + Maltoheptaose  (cytosol)
   Genes: WP_031479904.1

47. Maltooligosyltrehalose synthase (maltoheptaose)
   Maltoheptaose -> Maltopentaosyltrehalose  (cytosol)

48. Maltooligosyltrehalose trehalohydrolase (maltopentaosyltrehalose)
   H2O + Maltopentaosyltrehalose -> Maltopentaose + Trehalose  (cytosol)
   Genes: WP_031479902.1

49. Maltooligosyltrehalose synthase (maltopentaose)
   Maltopentaose -> Maltotriosyltrehalose  (cytosol)

50. Maltooligosyltrehalose trehalohydrolase (maltotriosyltrehalose)
   H2O + Maltotriosyltrehalose -> Maltotriose + Trehalose  (cytosol)
   Genes: WP_031479902.1

51. Maltose trehalose isomerase, EC 5.4.99.16
   Trehalose <-> Maltose  (cytosol)

52. Maltooligosyltrehalose synthase (maltohexaose)
   Maltohexaose -> Maltotetraosyltrehalose  (cytosol)

53. Maltooligosyltrehalose trehalohydrolase (maltotetraosyltrehalose)
   H2O + Maltotetraosyltrehalose -> Maltotetraose + Trehalose  (cytosol)
   Genes: WP_031479902.1

54. Maltooligosyltrehalose synthase (maltotetraose)
   Maltotetraose -> Maltosyltrehalose  (cytosol)

55. Maltooligosyltrehalose trehalohydrolase (maltosyltrehalose)
   H2O + Maltosyltrehalose -> Maltose + Trehalose  (cytosol)
   Genes: WP_031479902.1